# Protein biosynthesis > mRNA quality control > NMD Nonsense-Mediated Decay > co-effector protein (UPF2)

Organism: Brachypodium distachyon
Source: MapMan bin assignment (PLAZA 5.0)

Genes assigned to this bin (2):
- LOC100824868 (regulator of nonsense transcripts UPF2)
- LOC100845822 (regulator of nonsense transcripts UPF2)

Identifier: 17.3.2.4
Parent bin: Protein biosynthesis > mRNA quality control > NMD Nonsense-Mediated Decay
